L-cysteine biosynthesis in Mycobacterium simulans

Class: Amino-acid biosynthesis. Proteins placed by automatic annotation (unreviewed entries).

Sub-pathway: L-cysteine from L-homocysteine and L-serine
Step 1 of 2: cystathionine beta-synthase (EC 4.2.1.22). Genes: cbs (MSIMFB_04199, A0A7Z7IQN0)
  L-homocysteine + L-serine = L,L-cystathionine + H2O [RHEA:10112]
